EMBL GEMs Paenibacillus ginsengihumi DSM 21568: Oxidative Phosphorylation
Organism: Paenibacillus ginsengihumi DSM 21568
9 reactions and 20 genes.
The model file names no subsystems; reactions are grouped by the subsystem or pathway that their identifiers have in BiGG, VMH, KEGG or MetaCyc, so a group may be only a fragment of its pathway.

reaction | equation | compartment | EC | gene rule | PMID
Glucose dehydrogenase (ubiquinone-8 as acceptor) (periplasm) | Ubiquinone-8 [cytosol] + D-Glucose [periplasm] + H2O [periplasm] → Ubiquinol-8 [cytosol] + D-Gluconate [periplasm] + H+ [periplasm] | several | - | WP_019536142.1 | -
L-Lactate dehydrogenase (ubiquinone) | L-Lactate + Ubiquinone-8 → Pyruvate + Ubiquinol-8 | cytosol | 1.1.2.3 | WP_019535008.1 and WP_019535009.1 and WP_019535010.1 | -
L-Lactate dehydrogenase (menaquinone) | L-Lactate + Menaquinone 8 → Menaquinol 8 + Pyruvate | cytosol | 1.1.2.3 | WP_019535008.1 and WP_019535009.1 and WP_019535010.1 | -
NADH dehydrogenase (menaquinone-8 & 0 protons) | H+ + Menaquinone 8 + NADH → Menaquinol 8 + NAD+ | cytosol | - | WP_019536665.1 | -
NADH dehydrogenase (ubiquinone-8 ) | H+ + NADH + Ubiquinone-8 → NAD+ + Ubiquinol-8 | cytosol | - | WP_026326667.1 | -
NADPH Quinone Reductase (Ubiquinone-8) | H+ + NADPH + Ubiquinone-8 → NADP+ + Ubiquinol-8 | cytosol | - | WP_019533577.1 or WP_019535804.1 or WP_083935422.1 | -
NADPH Quinone Reductase (Menaquinone-8) | H+ + Menaquinone 8 + NADPH → Menaquinol 8 + NADP+ | cytosol | - | WP_019536665.1 or WP_083935422.1 | -
Nitrite Reductase (NADH) | 5 H+ + 3 NADH + Nitrite → 2 H2O + 3 NAD+ + Ammonium | cytosol | 1.7.1.4 | WP_019534376.1 and WP_019537612.1 | -
Thioredoxin reductase (NADPH) | H+ + NADPH + Oxidized thioredoxin → NADP+ + Reduced thioredoxin | cytosol | 1.8.1.9 | WP_019532621.1 or WP_019533307.1 or WP_019533981.1 or WP_019535089.1 or WP_019535375.1 or WP_019536422.1 or WP_019536444.1 or WP_051109158.1 or (WP_019533307.1 and WP_019535480.1) | -

Genes: WP_019536142.1, WP_019535008.1, WP_019535009.1, WP_019535010.1, WP_019536665.1, WP_026326667.1, WP_019533577.1, WP_019535804.1, WP_083935422.1, WP_019534376.1, WP_019537612.1, WP_019532621.1, WP_019533307.1, WP_019533981.1, WP_019535089.1, WP_019535375.1, WP_019536422.1, WP_019536444.1, WP_051109158.1, WP_019535480.1